Organism: Cucumis sativus L.
Source: MapMan bin assignment (PLAZA 5.0)

Cysteine-type peptidase activities (33):
CsaV3_7G000190, CsaV3_4G014730, CsaV3_3G017420, CsaV3_1G037960, CsaV3_5G003910, CsaV3_2G029200, CsaV3_2G032390, CsaV3_7G031970, CsaV3_3G043370, CsaV3_7G023270, CsaV3_7G007100, CsaV3_2G028540, CsaV3_3G029920, CsaV3_4G002010, CsaV3_5G031460, CsaV3_1G041650, CsaV3_2G014390, CsaV3_4G036760, CsaV3_2G015130, CsaV3_2G025690, CsaV3_2G029140, CsaV3_1G029260, CsaV3_7G008340, CsaV3_4G034650, CsaV3_5G036030,
CsaV3_4G037590, CsaV3_7G025890, CsaV3_1G041070, CsaV3_5G004590, CsaV3_1G029770, CsaV3_6G032190, CsaV3_6G043480, CsaV3_7G002070

Serine-type peptidase activities (122):
CsaV3_3G001040, CsaV3_5G013680, CsaV3_3G040910, CsaV3_4G035180, CsaV3_7G032490, CsaV3_6G014520, CsaV3_2G015990, CsaV3_5G008510, CsaV3_7G027120, CsaV3_1G023040, CsaV3_3G016900, CsaV3_6G030970, CsaV3_5G013840, CsaV3_1G029010, CsaV3_3G037580, CsaV3_5G039370, CsaV3_1G014620, CsaV3_6G050250, CsaV3_4G021990, CsaV3_1G041110, CsaV3_3G045480, CsaV3_3G040930, CsaV3_7G030700, CsaV3_7G034030, CsaV3_2G026160,
CsaV3_6G052690, CsaV3_4G035190, CsaV3_1G006120, CsaV3_5G008530, CsaV3_4G013460, CsaV3_6G014500, CsaV3_6G006800, CsaV3_4G002350, CsaV3_2G007040, CsaV3_2G020870, CsaV3_3G031780, CsaV3_2G009390, CsaV3_2G030710, CsaV3_6G014480, CsaV3_3G016510, CsaV3_5G040540, CsaV3_1G013570, CsaV3_5G008500, CsaV3_1G000150, CsaV3_3G003960, CsaV3_6G032440, CsaV3_2G014590, CsaV3_3G002300, CsaV3_5G035300, CsaV3_3G016360,
CsaV3_1G033930, CsaV3_6G043840, CsaV3_3G034860, CsaV3_7G028270, CsaV3_6G035840, CsaV3_1G014450, CsaV3_1G000100, CsaV3_7G030650, CsaV3_5G003660, CsaV3_5G013700, CsaV3_3G019880, CsaV3_5G037980, CsaV3_5G003180, CsaV3_1G015350, CsaV3_7G024890, CsaV3_6G051240, CsaV3_1G004620, CsaV3_3G021610, CsaV3_4G005800, CsaV3_1G003220, CsaV3_3G003900, CsaV3_3G031770, CsaV3_3G045520, CsaV3_2G003410, CsaV3_5G001140,
CsaV3_5G025750, CsaV3_4G035160, CsaV3_5G027440, CsaV3_1G014340, CsaV3_4G009140, CsaV3_3G047410, CsaV3_3G046020, CsaV3_5G027370, CsaV3_1G015340, CsaV3_3G028410, CsaV3_1G034330, CsaV3_1G044460, CsaV3_2G006650, CsaV3_2G007680, CsaV3_5G013690, CsaV3_3G039640, CsaV3_6G014510, CsaV3_1G011960, CsaV3_1G046090, CsaV3_1G024300, CsaV3_5G036420, CsaV3_4G005900, CsaV3_2G026250, CsaV3_7G002320, CsaV3_4G035150,
CsaV3_2G006580, CsaV3_3G021700, CsaV3_3G042950, CsaV3_4G001270, CsaV3_5G013850, CsaV3_3G002090, CsaV3_7G007880, CsaV3_4G030510, CsaV3_1G006510, CsaV3_4G008810, CsaV3_3G003520, CsaV3_4G035170, CsaV3_3G003920, CsaV3_1G002560, CsaV3_1G008290, CsaV3_7G034370, CsaV3_5G008520, CsaV3_5G004660, CsaV3_3G040960, CsaV3_2G008690, CsaV3_7G029970, CsaV3_2G021150

Aspartic-type peptidase activities (60):
CsaV3_1G003710 CsaV3_1G003720 CsaV3_1G003730 CsaV3_1G006520 CsaV3_1G006550 CsaV3_1G010600 CsaV3_1G031830 CsaV3_1G044140 CsaV3_1G046460 CsaV3_2G010550 CsaV3_2G016610 CsaV3_2G019730 CsaV3_2G030370 CsaV3_3G000570 CsaV3_3G002750 CsaV3_3G004650 CsaV3_3G008020 CsaV3_3G013660 CsaV3_3G013670 CsaV3_3G013680 CsaV3_3G014200 CsaV3_3G017860 CsaV3_3G017870 CsaV3_3G034770 CsaV3_3G036430
CsaV3_3G037790 CsaV3_4G006940 CsaV3_4G006950 CsaV3_4G006960 CsaV3_4G028130 CsaV3_4G031230 CsaV3_4G031970 CsaV3_4G034870 CsaV3_4G036350 CsaV3_5G005980 CsaV3_5G021850 CsaV3_5G023750 CsaV3_5G029100 CsaV3_5G034070 CsaV3_5G036810 CsaV3_6G001270 CsaV3_6G003790 CsaV3_6G006430 CsaV3_6G006450 CsaV3_6G013340 CsaV3_6G014540 CsaV3_6G018620 CsaV3_6G034300 CsaV3_6G037140 CsaV3_6G040190
CsaV3_6G041050 CsaV3_6G045700 CsaV3_6G047440 CsaV3_6G047450 CsaV3_6G047460 CsaV3_6G048840 CsaV3_7G025400 CsaV3_7G028220 CsaV3_7G031720 CsaV3_UNG106770

Threonine-type peptidase activities (2):
CsaV3_2G001680, CsaV3_6G045790

Metallopeptidase activities (67):
CsaV3_1G000700, CsaV3_1G000710, CsaV3_1G001480, CsaV3_1G036040, CsaV3_1G040020, CsaV3_1G044380, CsaV3_1G044400, CsaV3_2G001610, CsaV3_2G007500, CsaV3_2G007510, CsaV3_2G007520, CsaV3_2G012570, CsaV3_2G016840, CsaV3_2G025240, CsaV3_2G028440, CsaV3_3G007430, CsaV3_3G008710, CsaV3_3G009840, CsaV3_3G016260, CsaV3_3G016470, CsaV3_3G017890, CsaV3_3G027030, CsaV3_3G037600, CsaV3_3G037610, CsaV3_3G038400,
CsaV3_3G039410, CsaV3_3G043740, CsaV3_3G044080, CsaV3_4G008500, CsaV3_4G025100, CsaV3_4G035670, CsaV3_4G035860, CsaV3_4G035880, CsaV3_4G037130, CsaV3_5G000640, CsaV3_5G002680, CsaV3_5G004260, CsaV3_5G025440, CsaV3_5G026050, CsaV3_5G026980, CsaV3_5G031900, CsaV3_5G035550, CsaV3_5G036260, CsaV3_5G037500, CsaV3_5G037510, CsaV3_5G037520, CsaV3_5G037530, CsaV3_5G037540, CsaV3_5G037550, CsaV3_5G037560,
CsaV3_5G037570, CsaV3_5G037580, CsaV3_5G037590, CsaV3_5G037600, CsaV3_5G037610, CsaV3_5G037630, CsaV3_5G037640, CsaV3_5G038040, CsaV3_6G004990, CsaV3_6G016700, CsaV3_6G019170, CsaV3_6G031580, CsaV3_6G032260, CsaV3_6G034390, CsaV3_6G040920, CsaV3_7G005790, CsaV3_7G016170

Protease inhibitor activities (36):
CsaV3_1G007570 CsaV3_1G017110 CsaV3_1G017120 CsaV3_1G017140 CsaV3_1G041920 CsaV3_1G045190 CsaV3_2G005010 CsaV3_2G005020 CsaV3_2G017000 CsaV3_2G028220 CsaV3_2G028230 CsaV3_2G028240 CsaV3_3G012440 CsaV3_3G012450 CsaV3_3G012470 CsaV3_3G012490 CsaV3_3G012530 CsaV3_3G012540 CsaV3_3G050000 CsaV3_3G050010 CsaV3_4G025200 CsaV3_4G033970 CsaV3_4G033980 CsaV3_5G013330 CsaV3_5G013360
CsaV3_5G014630 CsaV3_5G014820 CsaV3_5G029540 CsaV3_6G003120 CsaV3_6G041410 CsaV3_6G041440 CsaV3_6G041540 CsaV3_6G041550 CsaV3_6G052130 CsaV3_7G013890 CsaV3_7G026940

MapMan bin: Protein homeostasis > proteolysis
Identifier: 19.4
Parent bin: Protein homeostasis
Child terms with annotated genes: Protein homeostasis > proteolysis > cysteine-type peptidase activities (33); Protein homeostasis > proteolysis > serine-type peptidase activities (122); Protein homeostasis > proteolysis > aspartic-type peptidase activities (60); Protein homeostasis > proteolysis > threonine-type peptidase activities (2); Protein homeostasis > proteolysis > metallopeptidase activities (67); Protein homeostasis > proteolysis > protease inhibitor activities (36)
